Hydrogen sulfide biosynthesis in Amycolatopsis orientalis

Class: Sulfur metabolism. Proteins placed by automatic annotation (unreviewed entries).

Sub-pathway: sulfite from sulfate
Step 1 of 3: sulfate adenylyltransferase (EC 2.7.7.4); adenylyl-sulfate kinase (EC 2.7.1.25). Genes: cysC (SD37_15160, A0A193BXG4)
  sulfate + ATP + H(+) = adenosine 5'-phosphosulfate + diphosphate [RHEA:18133]
  adenosine 5'-phosphosulfate + ATP = 3'-phosphoadenylyl sulfate + ADP + H(+) [RHEA:24152]
